EMBL GEMs Lampropedia hyalina DSM 16112: Citric Acid Cycle
Organism: Lampropedia hyalina DSM 16112
11 reactions and 13 genes.
The model file names no subsystems; reactions are grouped by the subsystem or pathway that their identifiers have in BiGG, VMH, KEGG or MetaCyc, so a group may be only a fragment of its pathway.

1. Oxoglutarate dehydrogenase (dihydrolipoamide S-succinyltransferase), EC 2.3.1.61
   CoA + S Succinyldihydrolipoamide -> Succinyl-CoA + Dihydrolipoamide  (cytosol)
   Genes: WP_073355411.1

2. Succinyl-CoA synthetase (ADP-forming), EC 6.2.1.5
   ATP + CoA + Succinate <-> ADP + Phosphate + Succinyl-CoA  (cytosol)
   Genes: WP_073356069.1 and WP_073356070.1

3. Fumarase, EC 4.2.1.2
   Fumarate + H2O <-> L-Malate  (cytosol)
   Genes: WP_073354497.1

4. Malate dehydrogenase, EC 1.1.1.37
   L-Malate + NAD+ <-> H+ + NADH + Oxaloacetate  (cytosol)
   Genes: WP_073354406.1 or WP_073356978.1

5. Citrate synthase, EC 2.3.3.3
   Acetyl-CoA + H2O + Oxaloacetate -> Citrate + CoA + H+  (cytosol)
   Genes: WP_073354393.1

6. Aconitase, EC 4.2.1.3
   Citrate <-> Isocitrate  (cytosol)
   Genes: WP_073354409.1

7. Aconitase (half-reaction B, Isocitrate hydro-lyase), EC 4.2.1.3
   Cis-Aconitate + H2O <-> Isocitrate  (cytosol)
   Genes: WP_073354409.1

8. Isocitrate dehydrogenase (NADP), EC 1.1.1.42
   Isocitrate + NADP+ <-> 2-Oxoglutarate + CO2 + NADPH  (cytosol)
   Genes: WP_073354638.1

9. 2-Oxogluterate dehydrogenase, EC 2.3.1.61
   2-Oxoglutarate + CoA + NAD+ -> CO2 + NADH + Succinyl-CoA  (cytosol)
   Genes: (WP_073355407.1 and WP_073355411.1 and WP_073355412.1) or (WP_073355411.1 and WP_073355412.1 and WP_073356960.1)

10. Aconitase (half-reaction A, Citrate hydro-lyase), EC 4.2.1.3
   Citrate <-> Cis-Aconitate + H2O  (cytosol)
   Genes: WP_073354409.1

11. Citrate lyase, EC 4.1.3.6
   Citrate -> Acetate + Oxaloacetate  (cytosol)
   Genes: WP_073354667.1

Genes: WP_073354409.1, WP_073355411.1, WP_073355407.1, WP_073355412.1, WP_073356960.1, WP_073354667.1, WP_073354393.1, WP_073354497.1, WP_073354638.1, WP_073354406.1, WP_073356978.1, WP_073356069.1, WP_073356070.1